Cell cycle organisation > DNA replication > preinitiation > origin recognition complex > component ORC3
Asparagus officinalis, MapMan bin assignment (PLAZA 5.0)

Identifier: 13.2.1.1.3
Parent bin: Cell cycle organisation > DNA replication > preinitiation > origin recognition complex

Genes assigned to this bin (1):
- evm.TU.AsparagusV1_10.57.V1.1
